9925 (GEMsforTrophicLevels): Beta oxidation of di-unsaturated fatty acids (n-6) (peroxisomal)
Organism: Capra hircus
19 reactions and 11 genes.

1. HMR_3301, EC 1.3.3.6
   linoleoyl-CoA + O2 => H2O2 + trans,cis,cis-2,9,12-octadecatrienoyl-CoA  (peroxisome)
   Genes: ACOX3 or ACOX1
   Evidence: PMID 8973539, 10407780, 11356167

2. HMR_3302, EC 4.2.1.17
   H2O + trans,cis,cis-2,9,12-octadecatrienoyl-CoA => (3S)-3-hydroxylinoleoyl-CoA  (peroxisome)
   Genes: ECI1 and EHHADH and ECI2 and HADHA
   Evidence: PMID 9920399, 10407780, 7923814, 9568246

3. HMR_3304, EC 1.1.1.35, 1.1.1.211
   (3S)-3-hydroxylinoleoyl-CoA + NAD+ => 3-oxolinoleoyl-CoA + H+ + NADH  (peroxisome)
   Genes: EHHADH and ACAA1 and HSD17B4
   Evidence: PMID 7846063

4. HMR_3305, EC 2.3.1.16
   3-oxolinoleoyl-CoA + CoA => acetyl-CoA + cis,cis-palmito-7,10-dienoyl-CoA  (peroxisome)
   Genes: ACAA1 and MYO5B
   Evidence: PMID 10407780, 9920399, 7923814, 9568246

5. HMR_3306, EC 1.3.3.6
   cis,cis-palmito-7,10-dienoyl-CoA + O2 => H2O2 + trans,cis,cis-2,7,10-hexadecatrienoyl-CoA  (peroxisome)
   Genes: ACOX3 or ACOX1
   Evidence: PMID 8973539, 10407780, 11356167

6. HMR_3307, EC 4.2.1.17
   H2O + trans,cis,cis-2,7,10-hexadecatrienoyl-CoA => (3S)-3-hydroxy-cis,cis-palmito-7,10-dienoyl-CoA  (peroxisome)
   Genes: ECI1 and EHHADH and ECI2 and HADHA
   Evidence: PMID 9920399, 9568246, 7923814, 10407780, 7775433

7. HMR_3309, EC 1.1.1.35, 1.1.1.211
   (3S)-3-hydroxy-cis,cis-palmito-7,10-dienoyl-CoA + NAD+ => 3-oxo-cis,cis-7,10-hexadecadienoyl-CoA + H+ + NADH  (peroxisome)
   Genes: EHHADH and ACAA1 and HSD17B4
   Evidence: PMID 10407780, 7775433

8. HMR_3310, EC 2.3.1.16
   3-oxo-cis,cis-7,10-hexadecadienoyl-CoA + CoA => acetyl-CoA + cis,cis-myristo-5,8-dienoyl-CoA  (peroxisome)
   Genes: ACAA1 and MYO5B
   Evidence: PMID 10407780, 9568246, 7923814, 9920399, 7775433

9. HMR_3311, EC 1.3.3.6
   cis,cis-myristo-5,8-dienoyl-CoA + O2 => H2O2 + trans-2-cis,cis-5,8-tetradecatrienoyl-CoA  (peroxisome)
   Genes: ACOX3 or ACOX1
   Evidence: PMID 8973539, 10407780, 11356167

10. HMR_3312, EC 4.2.1.17
   H2O + trans-2-cis,cis-5,8-tetradecatrienoyl-CoA => 3(S)-hydroxy-(5Z,8Z)-tetradecadienoyl-CoA  (peroxisome)
   Genes: ECI1 and EHHADH and ECI2 and HADHA
   Evidence: PMID 9920399, 10407780, 7923814, 9568246

11. HMR_3314, EC 1.1.1.35, 1.1.1.211
   3(S)-hydroxy-(5Z,8Z)-tetradecadienoyl-CoA + NAD+ => 3-oxo-cis,cis-5,8-tetradecadienoyl-CoA + H+ + NADH  (peroxisome)
   Genes: EHHADH and ACAA1 and HSD17B4
   Evidence: PMID 11451959

12. HMR_3315, EC 2.3.1.16
   3-oxo-cis,cis-5,8-tetradecadienoyl-CoA + CoA => acetyl-CoA + cis,cis-3,6-dodecadienoyl-CoA  (peroxisome)
   Genes: ACAA1 and MYO5B
   Evidence: PMID 10407780, 9920399, 7923814, 9568246

13. HMR_3316, EC 5.3.3.8
   cis,cis-3,6-dodecadienoyl-CoA => trans,cis-lauro-2,6-dienoyl-CoA  (peroxisome)
   Genes: ECI1 and EHHADH and ECI2 and HADHA
   Evidence: PMID 10407780

14. HMR_3317, EC 4.2.1.17
   H2O + trans,cis-lauro-2,6-dienoyl-CoA => (3S)-3-hydroxydodec-cis-6-enoyl-CoA  (peroxisome)
   Genes: ECI1 and EHHADH and ECI2 and HADHA
   Evidence: PMID 9920399, 10407780, 7923814, 9568246

15. HMR_3319, EC 1.1.1.35, 1.1.1.211
   (3S)-3-hydroxydodec-cis-6-enoyl-CoA + NAD+ => 3-oxolaur-6-cis-enoyl-CoA + H+ + NADH  (peroxisome)
   Genes: EHHADH and ACAA1 and HSD17B4

16. HMR_3320, EC 2.3.1.16
   3-oxolaur-6-cis-enoyl-CoA + CoA => 4-cis-decenoyl-CoA + acetyl-CoA  (peroxisome)
   Genes: ACAA1 and MYO5B
   Evidence: PMID 7923814, 9920399, 10407780, 9568246

17. Acyl Coenzyme A Oxidase, EC 1.3.3.6
   4-cis-decenoyl-CoA => 2-trans-4-cis-decadienoyl-CoA + 2 H+  (peroxisome)
   Genes: ACOX3 or ACOX1
   Evidence: PMID 8973539, 10407780, 11356167

18. 2, 4-Dienoyl Coenzyme A Reductase (NADPH), EC 1.3.1.34
   2-trans-4-cis-decadienoyl-CoA + H+ + NADH => NAD+ + trans-3-decenoyl-CoA  (peroxisome)
   Genes: DECR1 or DECR2
   Evidence: PMID 7775433, 11356164

19. HMR_3323, EC 5.3.3.8
   (2E)-decenoyl-CoA <=> trans-3-decenoyl-CoA  (peroxisome)
   Genes: ECI1 and EHHADH and ECI2 and HADHA

Genes: ACOX3, ACOX1, ECI1, EHHADH, ECI2, HADHA, ACAA1, HSD17B4, MYO5B, DECR1, DECR2